L-histidine degradation into L-glutamate in Gibbsiella quercinecans

Class: Amino-acid degradation. Proteins placed by automatic annotation (unreviewed entries).

Sub-pathway: N-formimidoyl-L-glutamate from L-histidine
Step 1 of 3: histidine ammonia-lyase (EC 4.3.1.3). Genes: hutH (AWC35_22640, A0A250B729)
  L-histidine = trans-urocanate + NH4(+) [RHEA:21232]
Step 2 of 3: urocanate hydratase (EC 4.2.1.49). Genes: hutU (AWC35_22645, A0A250B751)
  4-imidazolone-5-propanoate = trans-urocanate + H2O [RHEA:13101]
Step 3 of 3: imidazolonepropionase (EC 3.5.2.7). Genes: hutI (AWC35_22605, A0A250B6P0)
  4-imidazolone-5-propanoate + H2O = N-formimidoyl-L-glutamate [RHEA:23660]
